Organism: Genlisea aurea. Proteins placed by automatic annotation (unreviewed entries).

Sub-pathway: 4-methyl-5-(2-phosphoethyl)-thiazole from 5-(2-hydroxyethyl)-4-methylthiazole
Step 1 of 1: hydroxyethylthiazole kinase (EC 2.7.1.50). Genes: M569_16793 (S8D5X5)
  5-(2-hydroxyethyl)-4-methylthiazole + ATP = 4-methyl-5-(2-phosphooxyethyl)-thiazole + ADP + H(+) [RHEA:24212]

Sub-pathway: thiamine phosphate from 4-amino-2-methyl-5-diphosphomethylpyrimidine and 4-methyl-5-(2-phosphoethyl)-thiazole
Step 1 of 1: thiamine phosphate synthase (EC 2.5.1.3). Genes: M569_03682 (S8EEU3)
  2-(2-carboxy-4-methylthiazol-5-yl)ethyl phosphate + 4-amino-2-methyl-5-(diphosphooxymethyl)pyrimidine + 2 H(+) = thiamine phosphate + CO2 + diphosphate [RHEA:47848]
  4-methyl-5-(2-phosphooxyethyl)-thiazole + 4-amino-2-methyl-5-(diphosphooxymethyl)pyrimidine + H(+) = thiamine phosphate + diphosphate [RHEA:22328]
  2-[(2R,5Z)-2-carboxy-4-methylthiazol-5(2H)-ylidene]ethyl phosphate + 4-amino-2-methyl-5-(diphosphooxymethyl)pyrimidine + 2 H(+) = thiamine phosphate + CO2 + diphosphate [RHEA:47844]

Not placed at a step:
Other members. Genes: M569_10483 (S8CBI1)

Pathway: thiamine diphosphate biosynthesis (cofactor biosynthesis) in Genlisea aurea.
